Organism: Pisum sativum
Source: MapMan bin assignment (PLAZA 5.0)

Subgroup 1 (1):
Psat2g096080

E1 (1):
Psat5g051280

E2 (1):
Psat5g017920

E3 (1):
Psat7g220760

MapMan bin: Protein homeostasis > ubiquitin-proteasome system > ubiquitin-fold protein conjugation > UFM conjugation
Identifier: 19.2.2.6
Parent bin: Protein homeostasis > ubiquitin-proteasome system > ubiquitin-fold protein conjugation
Child terms with annotated genes: Protein homeostasis > ubiquitin-proteasome system > ubiquitin-fold protein conjugation > UFM conjugation > ubiquitin-fold protein (UFM) (1); Protein homeostasis > ubiquitin-proteasome system > ubiquitin-fold protein conjugation > UFM conjugation > UFM-activating E1 protein (1); Protein homeostasis > ubiquitin-proteasome system > ubiquitin-fold protein conjugation > UFM conjugation > UFM-conjugation E2 protein (1); Protein homeostasis > ubiquitin-proteasome system > ubiquitin-fold protein conjugation > UFM conjugation > UFM-ligase E3 protein (1)
